CDP-diacylglycerol biosynthesis in Saccharopolyspora erythraea NRRL 2338

Class: Phospholipid metabolism. Proteins placed by automatic annotation (unreviewed entries).

Sub-pathway: CDP-diacylglycerol from sn-glycerol 3-phosphate
Step 3 of 3: phosphatidate cytidylyltransferase (EC 2.7.7.41). Genes: cdsA (SACE_6034, A4FMD3)
  a 1,2-diacyl-sn-glycero-3-phosphate + CTP + H(+) = a CDP-1,2-diacyl-sn-glycerol + diphosphate [RHEA:16229]
